Fatty acid degradation - Acidithiobacillus ferridurans
KEGG pathway afj00071
Organism: Acidithiobacillus ferridurans (Prokaryotes > Bacteria > other Pseudomonadota > Acidithiobacillus)
Genes are placed on KEGG's reference pathway by orthology. The organism may not use every step.
Class: Metabolism > Lipid metabolism

[Reactions]
  Hexadecanoic acid <=> Palmitoyl-CoA. ATP + Hexadecanoic acid + CoA <=> AMP + Palmitoyl-CoA + Diphosphate (R01280, EC 6.2.1.3). Catalysed by long-chain-fatty-acid---CoA ligase: AFERRID_11890.
  Primary alcohol <=> Aldehyde. Primary alcohol + NAD+ <=> Aldehyde + NADH + H+ (R00623, EC 1.1.1.1). Catalysed by S-(hydroxymethyl)glutathione dehydrogenase / alcohol dehydrogenase: AFERRID_19310, AFERRID_27350; alcohol dehydrogenase, propanol-preferring: AFERRID_02290.
  Oxidized rubredoxin => Reduced rubredoxin. 2 Reduced rubredoxin + NAD+ + H+ <=> 2 Oxidized rubredoxin + NADH (R02000, EC 1.18.1.3). Catalysed by 3-phenylpropionate/trans-cinnamate dioxygenase ferredoxin reductase component: AFERRID_21020.

[Modules complete in this genome]
  beta-Oxidation, acyl-CoA synthesis (M00086)
